Proteasomal Pup-dependent pathway in Mycolicibacterium psychrotolerans

Class: Protein degradation. Proteins placed by automatic annotation (unreviewed entries).

Other members. Genes: pup (MPSYJ_32490, A0A7I7MBY8), prcA (MPSYJ_32510, A0A7I7MD78), dop (MPSYJ_32480, A0A7I7MDF7), pafA (MPSYJ_32640, A0A7I7ME56), prcB (MPSYJ_32500, A0A7I7MEJ7)
